Organism: Zhongshania antarctica. Proteins placed by automatic annotation (unreviewed entries).

Member. Genes: HNQ57_000644 (A0A840R1A2)
  apo-[peptidyl-carrier protein] + CoA = holo-[peptidyl-carrier protein] + adenosine 3',5'-bisphosphate + H(+) [RHEA:46228]
  apo-[aryl-carrier protein] + CoA = holo-[aryl-carrier protein] + adenosine 3',5'-bisphosphate + H(+) [RHEA:48404]

Pathway: enterobactin biosynthesis (siderophore biosynthesis) in Zhongshania antarctica.
